Protein modification > phosphorylation > TKL protein kinase superfamily > protein kinase (LRR-V)
Carica papaya, MapMan bin assignment (PLAZA 5.0)

Identifier: 18.4.1.5
Parent bin: Protein modification > phosphorylation > TKL protein kinase superfamily

Genes assigned to this bin (6):
- Cpa.g.sc10.13
- Cpa.g.sc152.51
- Cpa.g.sc229.16
- Cpa.g.sc27.94
- Cpa.g.sc34.117
- Cpa.g.sc85.86
